One subsystem of AGORA2 Odoribacter splanchnicus ERR2230125, a genome-scale metabolic model of Odoribacter splanchnicus ERR2230125, version 2.01: 18 reactions and 5 genes.
Reactions are grouped by the subsystem they have in other AGORA2 strains.

1. Hydrolysis of L-alanyl-L-aspartate, EC 3.4.11.23
   L-alanyl-L-aspartate + H2O ⇌ L-alanine + L-aspartate  (cytoplasm)
   Genes: ERR2230125.contigs.RAST.CDS.616 or ERR2230125.contigs.RAST.CDS.2185 or ERR2230125.contigs.RAST.CDS.267 or ERR2230125.contigs.RAST.CDS.2327 or ERR2230125.contigs.RAST.CDS.3498

2. Hydrolysis of L-alanyl-L-glutamine, EC 3.4.11.23
   L-alanyl-L-glutamine + H2O ⇌ L-alanine + L-glutamine  (cytoplasm)
   Genes: ERR2230125.contigs.RAST.CDS.2185 or ERR2230125.contigs.RAST.CDS.616 or ERR2230125.contigs.RAST.CDS.267 or ERR2230125.contigs.RAST.CDS.3498 or ERR2230125.contigs.RAST.CDS.2327

3. Hydrolysis of L-alanyl-L-glutamate, EC 3.4.11.23
   L-alanyl-L-glutamate + H2O ⇌ L-alanine + L-glutamate  (cytoplasm)
   Genes: ERR2230125.contigs.RAST.CDS.616 or ERR2230125.contigs.RAST.CDS.2185 or ERR2230125.contigs.RAST.CDS.267 or ERR2230125.contigs.RAST.CDS.2327 or ERR2230125.contigs.RAST.CDS.3498

4. Hydrolysis of L-alanylglycine, EC 3.4.11.23
   L-alanylglycine + H2O ⇌ L-alanine + Glycine  (cytoplasm)
   Genes: ERR2230125.contigs.RAST.CDS.616 or ERR2230125.contigs.RAST.CDS.2185 or ERR2230125.contigs.RAST.CDS.267 or ERR2230125.contigs.RAST.CDS.2327 or ERR2230125.contigs.RAST.CDS.3498

5. Hydrolysis of L-alanyl-L-histidine, EC 3.4.11.23
   L-alanyl-L-histidine + H2O ⇌ L-alanine + L-histidine  (cytoplasm)
   Genes: ERR2230125.contigs.RAST.CDS.616 or ERR2230125.contigs.RAST.CDS.2185 or ERR2230125.contigs.RAST.CDS.267 or ERR2230125.contigs.RAST.CDS.2327 or ERR2230125.contigs.RAST.CDS.3498

6. Hydrolysis of L-alanyl-L-leucine, EC 3.4.11.23
   L-alanyl-L-leucine + H2O ⇌ L-alanine + L-leucine  (cytoplasm)
   Genes: ERR2230125.contigs.RAST.CDS.616 or ERR2230125.contigs.RAST.CDS.2185 or ERR2230125.contigs.RAST.CDS.267 or ERR2230125.contigs.RAST.CDS.3498 or ERR2230125.contigs.RAST.CDS.2327

7. Hydrolysis of L-alanyl-L-threonine, EC 3.4.11.23
   L-alanyl-L-threonine + H2O ⇌ L-alanine + L-threonine  (cytoplasm)
   Genes: ERR2230125.contigs.RAST.CDS.616 or ERR2230125.contigs.RAST.CDS.2185 or ERR2230125.contigs.RAST.CDS.267 or ERR2230125.contigs.RAST.CDS.3498 or ERR2230125.contigs.RAST.CDS.2327

8. Hydrolysis of L-methionyl-L-alanine, EC 3.4.11.23
   H2O + L-methionyl-L-alanine ⇌ L-alanine + L-methionine  (cytoplasm)
   Genes: ERR2230125.contigs.RAST.CDS.2185 or ERR2230125.contigs.RAST.CDS.616 or ERR2230125.contigs.RAST.CDS.267 or ERR2230125.contigs.RAST.CDS.2327 or ERR2230125.contigs.RAST.CDS.3498

9. Hydrolysis of Glycyl-L-methionine, EC 3.4.11.23
   Glycyl-L-methionine + H2O ⇌ Glycine + L-methionine  (cytoplasm)
   Genes: ERR2230125.contigs.RAST.CDS.616 or ERR2230125.contigs.RAST.CDS.2185 or ERR2230125.contigs.RAST.CDS.267 or ERR2230125.contigs.RAST.CDS.3498 or ERR2230125.contigs.RAST.CDS.2327

10. Hydrolysis of Glycyl-L-asparagine, EC 3.4.11.23
   Glycyl-L-asparagine + H2O ⇌ L-asparagine + Glycine  (cytoplasm)
   Genes: ERR2230125.contigs.RAST.CDS.616 or ERR2230125.contigs.RAST.CDS.2185 or ERR2230125.contigs.RAST.CDS.267 or ERR2230125.contigs.RAST.CDS.2327 or ERR2230125.contigs.RAST.CDS.3498

11. Hydrolysis of Glycyl-L-aspartate, EC 3.4.11.23
   Glycyl-L-aspartate + H2O ⇌ L-aspartate + Glycine  (cytoplasm)
   Genes: ERR2230125.contigs.RAST.CDS.616 or ERR2230125.contigs.RAST.CDS.2185 or ERR2230125.contigs.RAST.CDS.267 or ERR2230125.contigs.RAST.CDS.2327 or ERR2230125.contigs.RAST.CDS.3498

12. Hydrolysis of Glycyl-L-glutamine, EC 3.4.11.23
   Glycyl-L-glutamine + H2O ⇌ L-glutamine + Glycine  (cytoplasm)
   Genes: ERR2230125.contigs.RAST.CDS.616 or ERR2230125.contigs.RAST.CDS.2185 or ERR2230125.contigs.RAST.CDS.267 or ERR2230125.contigs.RAST.CDS.3498 or ERR2230125.contigs.RAST.CDS.2327

13. Hydrolysis of Glycyl-L-glutamate, EC 3.4.11.23
   Glycyl-L-glutamate + H2O ⇌ L-glutamate + Glycine  (cytoplasm)
   Genes: ERR2230125.contigs.RAST.CDS.616 or ERR2230125.contigs.RAST.CDS.2185 or ERR2230125.contigs.RAST.CDS.267 or ERR2230125.contigs.RAST.CDS.2327 or ERR2230125.contigs.RAST.CDS.3498

14. Hydrolysis of Glycylleucine, EC 3.4.11.2
   Glycylleucine + H2O ⇌ Glycine + L-leucine  (cytoplasm)
   Genes: ERR2230125.contigs.RAST.CDS.616 or ERR2230125.contigs.RAST.CDS.2185 or ERR2230125.contigs.RAST.CDS.267 or ERR2230125.contigs.RAST.CDS.2327 or ERR2230125.contigs.RAST.CDS.3498

15. Hydrolysis of Glycylphenylalanine, EC 3.4.11.2
   Glycylphenylalanine + H2O ⇌ Glycine + L-phenylalanine  (cytoplasm)
   Genes: ERR2230125.contigs.RAST.CDS.616 or ERR2230125.contigs.RAST.CDS.2185 or ERR2230125.contigs.RAST.CDS.267 or ERR2230125.contigs.RAST.CDS.2327 or ERR2230125.contigs.RAST.CDS.3498

16. Hydrolysis of Prolylglycine, EC 3.4.13.18
   Glycylproline + H2O ⇌ Glycine + L-proline  (cytoplasm)
   Genes: ERR2230125.contigs.RAST.CDS.616 or ERR2230125.contigs.RAST.CDS.2185 or ERR2230125.contigs.RAST.CDS.267 or ERR2230125.contigs.RAST.CDS.2327 or ERR2230125.contigs.RAST.CDS.3498

17. Hydrolysis of Glycyl-L-tyrosine, EC 3.4.11.23
   Glycyl-L-tyrosine + H2O ⇌ Glycine + L-tyrosine  (cytoplasm)
   Genes: ERR2230125.contigs.RAST.CDS.2185 or ERR2230125.contigs.RAST.CDS.616 or ERR2230125.contigs.RAST.CDS.267 or ERR2230125.contigs.RAST.CDS.3498 or ERR2230125.contigs.RAST.CDS.2327

18. Gly-Cys aminopeptidase
   Gly-Cys + H2O → L-cysteine + Glycine  (cytoplasm)
   Genes: ERR2230125.contigs.RAST.CDS.616 or ERR2230125.contigs.RAST.CDS.2185 or ERR2230125.contigs.RAST.CDS.267 or ERR2230125.contigs.RAST.CDS.3498 or ERR2230125.contigs.RAST.CDS.2327

Subsystem: Peptide metabolism